Organism: Hyaloperonospora arabidopsidis Emoy2. Proteins placed by automatic annotation (unreviewed entries).

Sub-pathway: AMP from adenine
Step 1 of 1: adenine phosphoribosyltransferase (EC 2.4.2.7). Genes: HpaG809694 (M4BTA9)
  AMP + diphosphate = 5-phospho-alpha-D-ribose 1-diphosphate + adenine [RHEA:16609]

Sub-pathway: AMP from adenosine
Step 1 of 1: adenosine kinase (EC 2.7.1.20). Genes: HpaG804524 (M4BE06)
  adenosine + ATP = AMP + ADP + H(+) [RHEA:20824]

Pathway: AMP biosynthesis via salvage pathway (purine metabolism) in Hyaloperonospora arabidopsidis Emoy2.
